# CARDIAC VALVULAR DYSPLASIA 2

Organism: Mus musculus
Source: Rat Genome Database disease ontology annotations
Evidence codes: ISO sequence orthology

This disease is characterized primarily by congenital stenosis and insufficiency of the semilunar valves.

Genes annotated directly (1):
- Adamts19 (ADAM metallopeptidase with thrombospondin type 1 motif 19): ISO from OMIM; ISO from ClinVar PMID:25741868

Identifier: DOID:9001576
Synonyms: CVDP2
Parent terms: is a Cardiac Valvular Dysplasia
